# Phytohormone action > strigolactone > perception and signal transduction > signal transducer (MAX2)

Organism: Brachypodium distachyon
Source: MapMan bin assignment (PLAZA 5.0)

Genes assigned to this bin (1):
- LOC100835618 (F-box/LRR-repeat MAX2 homolog)

Identifier: 11.9.2.2
Parent bin: Phytohormone action > strigolactone > perception and signal transduction
